LPS lipid A biosynthesis in Sulfobacillus harzensis

Class: Bacterial outer membrane biogenesis. Proteins placed by automatic annotation (unreviewed entries).

Member: glucosamine-1-phosphate N-acetyltransferase (EC 2.3.1.157); UDP-N-acetylglucosamine diphosphorylase (EC 2.7.7.23). Genes: glmU (HIJ39_03995, A0A7Y0L1K3)
  alpha-D-glucosamine 1-phosphate + acetyl-CoA = N-acetyl-alpha-D-glucosamine 1-phosphate + CoA + H(+) [RHEA:13725]
  N-acetyl-alpha-D-glucosamine 1-phosphate + UTP + H(+) = UDP-N-acetyl-alpha-D-glucosamine + diphosphate [RHEA:13509]
